L-tryptophan biosynthesis in Schizosaccharomyces cryophilus OY26

Class: Amino-acid biosynthesis. Proteins placed by automatic annotation (unreviewed entries).

Sub-pathway: L-tryptophan from chorismate
Step 4 of 5: indole-3-glycerol-phosphate synthase (EC 4.1.1.48); phosphoribosylanthranilate isomerase (EC 5.3.1.24); anthranilate synthase (EC 4.1.3.27). Genes: SPOG_01846 (S9W2B6)
  1-(2-carboxyphenylamino)-1-deoxy-D-ribulose 5-phosphate + H(+) = (1S,2R)-1-C-(indol-3-yl)glycerol 3-phosphate + CO2 + H2O [RHEA:23476]
  N-(5-phospho-beta-D-ribosyl)anthranilate = 1-(2-carboxyphenylamino)-1-deoxy-D-ribulose 5-phosphate [RHEA:21540]
  chorismate + L-glutamine = anthranilate + pyruvate + L-glutamate + H(+) [RHEA:21732]
Step 5 of 5: tryptophan synthase (EC 4.2.1.20). Genes: SPOG_00313 (S9XDQ4)
  (1S,2R)-1-C-(indol-3-yl)glycerol 3-phosphate + L-serine = D-glyceraldehyde 3-phosphate + L-tryptophan + H2O [RHEA:10532]

Not placed at a step:
Other members. Genes: SPOG_00424 (S9W0R0)
